Organism: Saprospira grandis Lewin, genome GCF_000250635.1 (Bacteroidota); 4 of 10 orthologous groups of one pathway present.

- MetC, Cystathionine gamma-synthase (COG0626; EC 2.5.1.48): SGRA_RS06415 (WP_015691806.1, 389 aa), SGRA_RS13690 (WP_015693339.1, 379 aa)
  O-succinyl-L-homoserine + L-cysteine = L,L-cystathionine + succinate + H(+)
- MetH1, Methionine synthase I (cobalamin-dependent), methyltransferase domain (COG0646; EC 2.1.1.13): SGRA_RS11960 (WP_245538550.1, 1238 aa)
  (6S)-5-methyl-5,6,7,8-tetrahydrofolate + L-homocysteine = (6S)-5,6,7,8-tetrahydrofolate + L-methionine
- MetH2, Methionine synthase I, cobalamin-binding domain (COG1410; EC 2.1.1.13): SGRA_RS11960 (WP_245538550.1, 1238 aa)
  (6S)-5-methyl-5,6,7,8-tetrahydrofolate + L-homocysteine = (6S)-5,6,7,8-tetrahydrofolate + L-methionine
- MetK, S-adenosylmethionine synthetase (COG0192; EC 2.5.1.6): SGRA_RS05085 (WP_015691530.1, 417 aa)
  L-methionine + ATP + H2O = S-adenosyl-L-methionine + phosphate + diphosphate
Not found in this genome: ThrA (COG0460), MetA (COG1897), MET2 (COG2021), MET17 (COG2873), MetE (COG0620), MetK2 (COG1812)

Pathway or system: Methionine biosynthesis.
